Organism: Roseivirga misakiensis. Proteins placed by automatic annotation (unreviewed entries).

Member: 3-hydroxyacyl-CoA dehydrogenase (EC 1.1.1.35). Genes: BFP71_05320 (A0A1E5T6S3)
  a (3S)-3-hydroxyacyl-CoA + NAD(+) = a 3-oxoacyl-CoA + NADH + H(+) [RHEA:22432]
Other members. Genes: BFP71_16265 (A0A1E5T0S6)

Pathway: fatty acid beta-oxidation (lipid metabolism) in Roseivirga misakiensis.
